Melanin biosynthesis

Organism: Gallus gallus
Source: Reactome R-GGA-5662702; GO: melanin biosynthetic process (GO:0042438)

Inferred computationally, by protein orthology, from the curated human pathway; names of forms and residue numbers follow that pathway's proteins.

Parent pathway: Amino acid and derivative metabolism

References, PMID: 3080808, 14585596, 12950732, 11041366, 15458368, 23710556, 18435614, 8302773, 19627559, 15068035, 24278043, 15784302, 12950725, 16291526, 17635904

Steps, following the curated links (steps without a link are placed after those that make their inputs):

Reaction 1: Dopachrome is transformed to DHICA by DCT
Dopachrome → DHICA
Location: melanosome lumen
Catalysed by: DCT:2xZn2+ [melanosome membrane], dopachrome isomerase activity (EC 5.3.3.12)
Where:
  Dopachrome = L-dopachromate
  DHICA = 5,6-dihydroxyindole-2-carboxylate
  DCT:2xZn2+ = complex of DCT, 2 Zn2+
References, PMID: 1537333, 8048919, 8306979
Followed by: step 4, step 2

Reaction 2: DHI and DHICA polymerize forming eumelanin
DHI, DHICA + L-Dopaquinone → Eumelanin + Dopa
Location: melanosome lumen
Catalysed by: TYR:2xCu2+ [melanosome membrane], catechol oxidase activity (EC 1.10.3.1)
Where:
  DHI, DHICA = any of DHI, DHICA
  DHI = 5,6-dihydroxyindole
  L-Dopaquinone = L-dopaquinone zwitterion
  Dopa = L-dopa zwitterion
  TYR:2xCu2+ = complex of 2 Cu2+, TYR
References, PMID: 17083485, 3089298, 1429711, 16965273, 9758418, 23710556, 18435614, 7813420

Reaction 3: Dopa is oxidized to dopaquinone by TYR
2 Dopa + O2 → 2 L-Dopaquinone + 2 H2O
Location: melanosome lumen
Catalysed by: TYR:2xCu2+ [melanosome membrane], catechol oxidase activity (EC 1.10.3.1)
References, PMID: 4853153

Reaction 4: TYRP1 oxidises DHICA to IQCA
O2 + 2 DHICA → 2 IQCA + 2 H2O
Location: melanosome lumen
Catalysed by: TYRP1 [melanosome membrane], catechol oxidase activity (EC 1.10.3.1)
Where:
  IQCA = indole-5,6-quinone-2-carboxylate
References, PMID: 25093188, 16704458, 11171088

Reaction 5: L-tyrosine + O2 => L-dopaquinone + H2O
L-Tyr + O2 → L-Dopaquinone + H2O
Location: melanosome lumen
Catalysed by: TYR:2xCu2+ [melanosome membrane], catechol oxidase activity (EC 1.10.3.1)
Positive regulators: OCA2 [melanosome membrane] | SLC45A2 [melanosome membrane]
Where:
  L-Tyr = L-tyrosine zwitterion
References, PMID: 9770375, 12028586, 6766744, 18920770, 12950725, 21677667, 19297406, 11812790

Genes (5): DCT, OCA2, SLC45A2, TYR, TYRP1